Organism: Mycolicibacterium alvei. Proteins placed by automatic annotation (unreviewed entries).

Sub-pathway: L-threonine from L-aspartate
Step 1 of 5: aspartate kinase (EC 2.7.2.4). Genes: ask (MALV_39850, A0A6N4UVF0)
  L-aspartate + ATP = 4-phospho-L-aspartate + ADP [RHEA:23776]
Step 2 of 5: aspartate-semialdehyde dehydrogenase (EC 1.2.1.11). Genes: asd (MALV_39860, A0A6N4UZL2)
  L-aspartate 4-semialdehyde + phosphate + NADP(+) = 4-phospho-L-aspartate + NADPH + H(+) [RHEA:24284]
Step 3 of 5: homoserine dehydrogenase (EC 1.1.1.3). Genes: MALV_50910 (A0A6N4UY29)
  L-homoserine + NAD(+) = L-aspartate 4-semialdehyde + NADH + H(+) [RHEA:15757]
  L-homoserine + NADP(+) = L-aspartate 4-semialdehyde + NADPH + H(+) [RHEA:15761]
Step 4 of 5: homoserine kinase (EC 2.7.1.39). Genes: thrB (MALV_50930, A0A6N4V023)
  L-homoserine + ATP = O-phospho-L-homoserine + ADP + H(+) [RHEA:13985]
Step 5 of 5: threonine synthase (EC 4.2.3.1). Genes: thrC (MALV_50920, A0A6N4V244)
  O-phospho-L-homoserine + H2O = L-threonine + phosphate [RHEA:10840]

Pathway: L-threonine biosynthesis (amino-acid biosynthesis) in Mycolicibacterium alvei.
